# cdh3
Organism: Xenopus tropicalis

Ligands in cell-cell communication lists:
1. cdh3: listed by ConnectomeDB2025; inferred from the human pair; PMID 17392517